Organism: Sisymbrium irio
Source: PlantRegMap
Method: promoter motif matches that lie in conserved elements or pass the FunTFBS conservation filter

Targets with a functional binding site (FunTFBS) (7):
676709878, 676776512, 676733312, 676740356, 676732312, 676736540, 676758224

Targets with a motif in a conserved element (103):
676708570, 676708824, 676708826, 676709178, 676710728, 676711992, 676712198, 676712638, 676713788, 676714386, 676714846, 676715004, 676715598, 676715620, 676715924, 676716478, 676716546, 676717756, 676718066, 676719482, 676719610, 676720238, 676721086, 676721950, 676722198,
676723134, 676723376, 676724468, 676726028, 676727516, 676727820, 676728922, 676729432, 676730934, 676733130, 676733306, 676734018, 676734600, 676734842, 676734986, 676734988, 676735002, 676735132, 676735748, 676736704, 676737682, 676738046, 676738488, 676739680, 676740486,
676741138, 676742472, 676742474, 676744052, 676745022, 676745024, 676746170, 676746178, 676747542, 676751220, 676753150, 676753210, 676753474, 676755290, 676755494, 676757858, 676758648, 676759142, 676759568, 676759806, 676759830, 676760522, 676761358, 676761912, 676764440,
676764612, 676764962, 676765568, 676766058, 676767504, 676767844, 676770604, 676771534, 676775358, 676776694, 676777146, 676777494, 676780926, 676781994, 676782148, 676782340, 676782874, 676784992, 676786702, 676786778, 676788070, 676789490, 676789492, 676789512, 676792246,
676792436, 676793338, 676794642

Regulon: 676724186 targets
